Organism: Asparagus officinalis
Source: MapMan bin assignment (PLAZA 5.0)

Component MCM2 (1):
evm.TU.AsparagusV1_09.1538.V1.1

Component MCM3 (1):
evm.TU.AsparagusV1_01.588.V1.1

Component MCM4 (1):
evm.TU.AsparagusV1_05.2754.V1.1

Component MCM5 (1):
evm.TU.AsparagusV1_08.785.V1.1

Component MCM6 (1):
evm.TU.AsparagusV1_Unassigned.1104.V1.1

Component MCM7 (1):
evm.TU.AsparagusV1_01.2767.V1.1

Associated component ETG1 (1):
evm.TU.AsparagusV1_08.3367.V1.1

Associated component BICE1 (1):
evm.TU.AsparagusV1_01.2869.V1.1

MapMan bin: Cell cycle organisation > DNA replication > preinitiation > MCM replicative DNA helicase complex
Identifier: 13.2.1.2
Parent bin: Cell cycle organisation > DNA replication > preinitiation
Child terms with annotated genes: Cell cycle organisation > DNA replication > preinitiation > MCM replicative DNA helicase complex > component MCM2 (1); Cell cycle organisation > DNA replication > preinitiation > MCM replicative DNA helicase complex > component MCM3 (1); Cell cycle organisation > DNA replication > preinitiation > MCM replicative DNA helicase complex > component MCM4 (1); Cell cycle organisation > DNA replication > preinitiation > MCM replicative DNA helicase complex > component MCM5 (1); Cell cycle organisation > DNA replication > preinitiation > MCM replicative DNA helicase complex > component MCM6 (1); Cell cycle organisation > DNA replication > preinitiation > MCM replicative DNA helicase complex > component MCM7 (1); Cell cycle organisation > DNA replication > preinitiation > MCM replicative DNA helicase complex > associated component ETG1 (1); Cell cycle organisation > DNA replication > preinitiation > MCM replicative DNA helicase complex > associated component BICE1 (1)
